Pyruvate metabolism - Streptomyces cavourensis
KEGG pathway scav00620
Organism: Streptomyces cavourensis (Prokaryotes > Bacteria > Actinomycetota > Streptomyces)
The steps and any description are KEGG's general ones. This genome's genes are matched to them by orthology.
Class: Metabolism > Carbohydrate metabolism

Pyruvate oxidation, pyruvate => acetyl-CoA (module M00307, complete in this genome):
Step 1: Pyruvate + Thiamin diphosphate => 2-(alpha-Hydroxyethyl)thiamine diphosphate. Pyruvate + Thiamin diphosphate <=> 2-(alpha-Hydroxyethyl)thiamine diphosphate + CO2 (R00014, EC 1.2.4.1). Catalysed by pyruvate dehydrogenase E1 component: aceE (CVT27_07585), aceE (CVT27_08605).
Step 2: 2-(alpha-Hydroxyethyl)thiamine diphosphate + Enzyme N6-(lipoyl)lysine <=> [Dihydrolipoyllysine-residue acetyltransferase] S-acetyldihydrolipoyllysine + Thiamin diphosphate (R03270, EC 1.2.4.1). Catalysed by pyruvate dehydrogenase E1 component: aceE.
Step 3: [Dihydrolipoyllysine-residue acetyltransferase] S-acetyldihydrolipoyllysine <=> Acetyl-CoA + Enzyme N6-(dihydrolipoyl)lysine. Acetyl-CoA + Enzyme N6-(dihydrolipoyl)lysine <=> CoA + [Dihydrolipoyllysine-residue acetyltransferase] S-acetyldihydrolipoyllysine (R02569, EC 2.3.1.12). Catalysed by pyruvate dehydrogenase E2 component (dihydrolipoyllysine-residue acetyltransferase): sucB (CVT27_07575).
  Alternative to steps 1-3: Pyruvate => Acetyl-CoA. Pyruvate + CoA + NAD+ <=> Acetyl-CoA + CO2 + NADH + H+ (R00209, EC 1.2.1.104). Catalysed by pyruvate dehydrogenase E1 component: aceE; dihydrolipoyl dehydrogenase: lpdA (CVT27_07570); pyruvate dehydrogenase E2 component (dihydrolipoyllysine-residue acetyltransferase): sucB. Alternatively: 2 Reduced ferredoxin + Acetyl-CoA + CO2 + 2 H+ <=> 2 Oxidized ferredoxin + Pyruvate + CoA (R01196, EC 1.2.7.11). Catalysed by 2-oxoglutarate/2-oxoacid ferredoxin oxidoreductase subunit alpha: CVT27_20370; 2-oxoglutarate/2-oxoacid ferredoxin oxidoreductase subunit beta: CVT27_20365.
Step 4: Enzyme N6-(dihydrolipoyl)lysine <=> Enzyme N6-(lipoyl)lysine. Enzyme N6-(dihydrolipoyl)lysine + NAD+ <=> Enzyme N6-(lipoyl)lysine + NADH + H+ (R07618, EC 1.8.1.4). Catalysed by dihydrolipoyl dehydrogenase: lpdA.

Phosphate acetyltransferase-acetate kinase pathway, acetyl-CoA => acetate (module M00579, complete in this genome):
Step 1: Acetyl-CoA <=> Acetyl phosphate. Acetyl-CoA + Orthophosphate <=> CoA + Acetyl phosphate (R00230, EC 2.3.1.8). Catalysed by phosphate acetyltransferase: CVT27_24245.
Step 2: Acetyl phosphate <=> Acetate. ATP + Acetate <=> ADP + Acetyl phosphate (R00315, EC 2.7.2.1). Catalysed by acetate kinase: CVT27_24240.

CAM (Crassulacean acid metabolism), dark (module M00168, complete in this genome):
Step 1: Phosphoenolpyruvate + CO2 => Oxaloacetate. Orthophosphate + Oxaloacetate <=> H2O + Phosphoenolpyruvate + CO2 (R00345, EC 4.1.1.31). Catalysed by phosphoenolpyruvate carboxylase: CVT27_12330.
Step 2: Oxaloacetate <=> (S)-Malate. (S)-Malate + NAD+ <=> Oxaloacetate + NADH + H+ (R00342, EC 1.1.1.37). Catalysed by malate dehydrogenase: CVT27_21355.

Further reactions:
  Pyruvate <=> Phosphoenolpyruvate. ATP + Pyruvate + Orthophosphate <=> AMP + Phosphoenolpyruvate + Diphosphate (R00206, EC 2.7.9.1). Catalysed by pyruvate, orthophosphate dikinase: CVT27_08965.
  Phosphoenolpyruvate => Pyruvate. ATP + Pyruvate <=> ADP + Phosphoenolpyruvate (R00200, EC 2.7.1.40). Catalysed by pyruvate kinase: pyk (CVT27_06605), pyk (CVT27_24235).
  Acetyl phosphate => Acetate. Acetyl phosphate + H2O <=> Acetate + Orthophosphate (R00317, EC 3.6.1.7). Catalysed by acylphosphatase: CVT27_25370.
  Acetate <=> Acetyl-CoA. ATP + Acetate + CoA <=> ADP + Acetyl-CoA + Orthophosphate (R00229, EC 6.2.1.13). Catalysed by acetate---CoA ligase (ADP-forming): CVT27_19920.
  Acetate <=> Acetyl adenylate. ATP + Acetate <=> Diphosphate + Acetyl adenylate (R00316, EC 6.2.1.1). Catalysed by acetyl-CoA synthetase: acs (CVT27_14365), CVT27_19885, CVT27_28065.
  Acetyl adenylate <=> Acetyl-CoA. Acetyl adenylate + CoA <=> AMP + Acetyl-CoA (R00236, EC 6.2.1.1). Catalysed by acetyl-CoA synthetase: acs, CVT27_19885, CVT27_28065.
  Acetyl-CoA => Acetoacetyl-CoA. 2 Acetyl-CoA <=> CoA + Acetoacetyl-CoA (R00238, EC 2.3.1.16, 2.3.1.9). Catalysed by acetyl-CoA C-acetyltransferase: CVT27_00480, CVT27_06740, CVT27_08430, CVT27_11960, CVT27_13300, CVT27_24085, CVT27_27855, CVT27_29865.
  Acetyl-CoA => (R)-2-Hydroxybutane-1,2,4-tricarboxylate. Acetyl-CoA + H2O + 2-Oxoglutarate <=> (R)-2-Hydroxybutane-1,2,4-tricarboxylate + CoA (R00271, EC 2.3.3.14). Catalysed by homocitrate synthase NifV: CVT27_15430.
  Acetyl-CoA => (S)-Malate. (S)-Malate + CoA <=> Acetyl-CoA + H2O + Glyoxylate (R00472, EC 2.3.3.9). Catalysed by malate synthase: CVT27_00850, CVT27_28280.
  (S)-Malate <=> Pyruvate. (S)-Malate + NAD+ <=> Pyruvate + CO2 + NADH + H+ (R00214, EC 1.1.1.38). Catalysed by malate dehydrogenase (oxaloacetate-decarboxylating): CVT27_11315, CVT27_23570.
  Pyruvate => Acetate. Pyruvate + Ubiquinone + H2O <=> Acetate + Ubiquinol + CO2 (R03145, EC 1.2.5.1). Catalysed by pyruvate dehydrogenase (quinone): CVT27_27940.
  Acetyl-CoA => Malonyl-CoA. ATP + Acetyl-CoA + HCO3- <=> ADP + Orthophosphate + Malonyl-CoA (R00742, EC 6.4.1.2). Catalysed by acetyl-CoA/propionyl-CoA/long-chain acyl-CoA carboxylase, biotin carboxylase, biotin carboxyl carrier protein: CVT27_18190, CVT27_21785.
  Acetyl-CoA => alpha-Isopropylmalate. alpha-Isopropylmalate + CoA <=> Acetyl-CoA + 3-Methyl-2-oxobutanoic acid + H2O (R01213, EC 2.3.3.13). Catalysed by 2-isopropylmalate synthase: leuA (CVT27_09250), CVT27_24980.
  (R)-Lactate => Pyruvate. (R)-Lactate + Acceptor <=> Pyruvate + Reduced acceptor (R00297, EC 1.1.99.6). Catalysed by D-lactate dehydrogenase: CVT27_02820.
  (R)-Lactate <=> Pyruvate. (R)-Lactate + NAD+ <=> Pyruvate + NADH + H+ (R00704, EC 1.1.1.28). Catalysed by D-lactate dehydrogenase: CVT27_07285.
  Phosphoenolpyruvate => Pyruvate. Nucleoside triphosphate + Pyruvate <=> NDP + Phosphoenolpyruvate (R02320, EC 2.7.1.40). Catalysed by pyruvate kinase: pyk.
  Oxaloacetate <=> Phosphoenolpyruvate. GTP + Oxaloacetate <=> GDP + Phosphoenolpyruvate + CO2 (R00431, EC 4.1.1.32). Catalysed by phosphoenolpyruvate carboxykinase (GTP): CVT27_22015.
  Oxaloacetate <=> Phosphoenolpyruvate. ITP + Oxaloacetate <=> IDP + Phosphoenolpyruvate + CO2 (R00726, EC 4.1.1.32). Catalysed by phosphoenolpyruvate carboxykinase (GTP): CVT27_22015.
  (S)-Malate <=> Fumarate. (S)-Malate <=> Fumarate + H2O (R01082, EC 4.2.1.2). Catalysed by fumarate hydratase, class I: CVT27_22360; fumarate hydratase, class II: aspA (CVT27_22345).
  Ethanol <=> Acetaldehyde. Ethanol + NADP+ <=> Acetaldehyde + NADPH + H+ (R00746, EC 1.1.1.2). Catalysed by alcohol dehydrogenase (NADP+): CVT27_00225.
  Acetaldehyde <=> Acetate. Acetaldehyde + NAD+ + H2O <=> Acetate + NADH + H+ (R00710, EC 1.2.1.3). Catalysed by aldehyde dehydrogenase (NAD+): CVT27_03880, CVT27_05155, CVT27_08395, CVT27_09785, CVT27_14080, CVT27_21740.
  Acetaldehyde <=> Acetate. Acetaldehyde + NADP+ + H2O <=> Acetate + NADPH + H+ (R00711, EC 1.2.1.-). Catalysed by aldehyde dehydrogenase: CVT27_32275.
  Ethanol <=> Acetaldehyde. Ethanol + NAD+ <=> Acetaldehyde + NADH + H+ (R00754, EC 1.1.1.1). Catalysed by S-(hydroxymethyl)glutathione dehydrogenase / alcohol dehydrogenase: CVT27_05150, CVT27_08220; alcohol dehydrogenase, propanol-preferring: CVT27_01525.
  (R)-S-Lactoylglutathione => (R)-Lactate. (R)-S-Lactoylglutathione + H2O <=> Glutathione + (R)-Lactate (R01736, EC 3.1.2.6). Catalysed by hydroxyacylglutathione hydrolase: CVT27_04100.
  (R)-S-Lactoylglutathione <=> Methylglyoxal. (R)-S-Lactoylglutathione <=> Glutathione + Methylglyoxal (R02530, EC 4.4.1.5). Catalysed by lactoylglutathione lyase: CVT27_19895.

Modules complete in this genome:
  Phosphate acetyltransferase-acetate kinase pathway, acetyl-CoA => acetate (M00579)
  CAM (Crassulacean acid metabolism), dark (M00168)
  Pyruvate oxidation, pyruvate => acetyl-CoA (M00307)
